Organism: Streptomyces caatingaensis. Proteins placed by automatic annotation (unreviewed entries).

Sub-pathway: 5-phospho-alpha-D-ribose 1-diphosphate from D-ribose 5-phosphate (route I)
Step 1 of 1: ribose-phosphate diphosphokinase (EC 2.7.6.1). Genes: prs (AC230_00550, A0A0K9XNW8)
  D-ribose 5-phosphate + ATP = 5-phospho-alpha-D-ribose 1-diphosphate + AMP + H(+) [RHEA:15609]

Pathway: 5-phospho-alpha-D-ribose 1-diphosphate biosynthesis (metabolic intermediate biosynthesis) in Streptomyces caatingaensis.
